One subsystem of EMBL GEMs Geminicoccus roseus DSM 18922, a genome-scale metabolic model of Geminicoccus roseus DSM 18922: 21 reactions and 19 genes.
The model file names no subsystems; reactions are grouped by the subsystem or pathway that their identifiers have in BiGG, VMH, KEGG or MetaCyc, so a group may be only a fragment of its pathway.

reaction | equation | compartment | EC | gene rule | PMID
Acetaldehyde reversible transport | Acetaldehyde [extracellular space] <-> Acetaldehyde [cytosol] | several | - | none (spontaneous) | -
L alanine reversible transport via proton symport | L-Alanine [extracellular space] + H+ [extracellular space] <-> L-Alanine [cytosol] + H+ [cytosol] | several | - | WP_027136074.1 | -
Benzoate transport (diffusion) | Benzoate [extracellular space] <-> Benzoate [cytosol] | several | - | none (spontaneous) | -
CO2 transporter via diffusion | CO2 [extracellular space] <-> CO2 [cytosol] | several | - | none (spontaneous) | -
D lactate transport via proton symport | H+ [extracellular space] + D-Lactate [extracellular space] <-> H+ [cytosol] + D-Lactate [cytosol] | several | - | WP_051329523.1 | -
Ethanolamine transport via diffusion  extracellular | Ethanolamine [extracellular space] <-> Ethanolamine [cytosol] | several | - | - | -
L-fucose transport via proton symport | L-Fucose [extracellular space] + H+ [extracellular space] <-> L-Fucose [cytosol] + H+ [cytosol] | several | - | - | -
D-glucose transport in via proton symport | D-Glucose [extracellular space] + H+ [extracellular space] -> D-Glucose [cytosol] + H+ [cytosol] | several | - | WP_084506537.1 | -
Glycine reversible transport via proton symport | Glycine [extracellular space] + H+ [extracellular space] <-> Glycine [cytosol] + H+ [cytosol] | several | - | WP_027136074.1 | -
H2O transport via diffusion | H2O [extracellular space] <-> H2O [cytosol] | several | - | WP_027133747.1 or WP_035485903.1 (can also be spontaneous) | -
H2St | Hydrogen sulfide [extracellular space] <-> Hydrogen sulfide [cytosol] | several | - | none (spontaneous) | -
Maltotetraose transport via ABC system | ATP [cytosol] + H2O [cytosol] + Maltotetraose [extracellular space] -> ADP [cytosol] + H+ [cytosol] + Maltotetraose [cytosol] + Phosphate [cytosol] | several | 3.6.3 | WP_027135712.1 and WP_027135713.1 and WP_084507346.1 | -
Sodium proton antiporter  HNA is 11 | Sodium [cytosol] + H+ [extracellular space] -> H+ [cytosol] + Sodium [extracellular space] | several | - | WP_027136205.1 or WP_027136257.1 or WP_035486015.1 or WP_035488071.1 or WP_051328842.1 or WP_051329427.1 or WP_051329476.1 or WP_084507865.1 | -
Ammonia reversible transport | Ammonium [extracellular space] <-> Ammonium [cytosol] | several | - | none (spontaneous) | -
NO transport (diffusion) | Nitric oxide [extracellular space] <-> Nitric oxide [cytosol] | several | - | - | -
O2 transport  diffusion | O2 [extracellular space] <-> O2 [cytosol] | several | - | none (spontaneous) | -
L proline reversible transport via proton symport | H+ [extracellular space] + L-Proline [extracellular space] <-> H+ [cytosol] + L-Proline [cytosol] | several | - | WP_027134048.1 | -
Pyridoxine transport via diffusion | Pyridoxine [extracellular space] <-> Pyridoxine [cytosol] | several | - | - | -
SO4t4 2 | 2 Sodium [extracellular space] + Sulfate [extracellular space] -> 2 Sodium [cytosol] + Sulfate [cytosol] | several | - | WP_027133875.1 | -
Spermidine transport out via proton antiport | Spermidine [cytosol] + H+ [extracellular space] -> H+ [cytosol] + Spermidine [extracellular space] | several | - | WP_027135858.1 | -
Thiamine transport in via proton symport | H+ [extracellular space] + Thiamin [extracellular space] -> H+ [cytosol] + Thiamin [cytosol] | several | - | - | -

Subsystem: Transport, extracellular